Organism: Arabidopsis lyrata

Inferred computationally, by protein orthology, from the curated rice pathway; names of forms and residue numbers follow that pathway's proteins.

Steps (the source gives no order):

1. ornithine aminotransferase
Inputs: L-Orn + 2OG
Outputs: L-Glu5S + L-Glu
Compartment: cytosol
Catalysed by: LOC9299496, L-ornithine transaminase activity (EC 2.6.1.13)
Where:
  L-Orn = L-ornithinium(1+)
  2OG = 2-oxoglutarate(2-)
  L-Glu5S = L-glutamic 5-semialdehyde zwitterion
  L-Glu = L-glutamate(1-)
Follows, from another pathway: arginase; glutamate-5-semialdehyde dehydrogenase

2. pyrroline-5-carboxylate reductase
Inputs: 1PYR-5COOH + NAD(P)H + H+
Outputs: L-Pro + NAD(P)+
Compartment: cytosol
Catalysed by: LOC9307702, pyrroline-5-carboxylate reductase activity (EC 1.5.1.2)
Where:
  1PYR-5COOH = (S)-1-pyrroline-5-carboxylate
  NAD(P)H = any of NADH, NADPH
  L-Pro = L-proline zwitterion
  NAD(P)+ = any of NAD+, NADP+

Genes (2): LOC9299496, LOC9307702

Pathway: Proline biosynthesis V (from arginine)
Plant Reactome R-ALY-1119318; GO: L-proline biosynthetic process (GO:0055129)

Parent pathway: Amino acid biosynthesis